# ECM-receptor interaction - Pseudonaja textilis (eastern brown snake)
KEGG pathway ptex04512
Organism: Pseudonaja textilis (eastern brown snake) (Eukaryotes > Animals > Reptiles > Squamata)
Derived from the reference map by orthology, which does not show that the pathway is active here.
Class: Environmental Information Processing > Signaling molecules and interaction

Interactions and regulation (reference wiring, genes placed by orthology)
  COL1A2 group (COL1A2, COL1A1, COL2A1, COL4A4, COL4A3, COL4A5, COL4A6, COL4A1, COL4A2, COL6A3, COL6A2, COL6A1, COL6A6, COL9A2, COL9A1, 113440929 [COL6A]) activates the complex of ITGB1 + ITGA1.
  LAMC1 group (LAMC1, LAMB1, LAMA1, LAMA2, LAMA5, LAMA3, LAMA4, LAMB2, LAMB3, LAMB4, LAMC2, LAMC3, 113447625 [LAMB2]) activates the complex of ITGB1 + ITGA1.
  COL1A2 group activates the complex of ITGA2 + ITGB1.
  LAMC1 group activates the complex of ITGA2 + ITGB1.
  FN1 activates the complex of ITGA8 + ITGB1.
  VTN activates the complex of ITGA8 + ITGB1.
  TNN group (TNN, TNR, TNC, TNXB) activates the complex of ITGA8 + ITGB1.
  The complex of NPNT + FREM1 + FRAS1 activates the complex of ITGA8 + ITGB1.
  VTN activates the complex of ITGAV + ITGB3.
  FN1 activates the complex of ITGAV + ITGB3.
  VWF activates the complex of ITGAV + ITGB3.
  SPP1 activates the complex of ITGAV + ITGB3.
  IBSP activates the complex of ITGAV + ITGB3.
  COL1A2 group activates SDC1/SDC4.
  FN1 activates SDC1/SDC4.
  CHAD activates the complex of ITGA2 + ITGB1.
  LAMC1 group activates the complex of ITGA3 + ITGB1.
  RELN activates the complex of ITGA3 + ITGB1.
  THBS1 group (THBS1, COMP, THBS2, THBS4, THBS3) activates the complex of ITGA3 + ITGB1.
  COL1A2 group activates the complex of ITGA3 + ITGB1.
  TNN group activates the complex of ITGA9 + ITGB1.
  SPP1 activates the complex of ITGA9 + ITGB1.
  COL1A2 group activates the complex of ITGA9 + ITGB1.
  LAMC1 group activates the complex of ITGA9 + ITGB1.
  TNN group activates the complex of ITGAV + ITGB3.
  THBS1 group activates the complex of ITGAV + ITGB3.
  VTN activates the complex of ITGA2B + ITGB3.
  FN1 activates the complex of ITGA2B + ITGB3.
  VWF activates the complex of ITGA2B + ITGB3.
  THBS1 group activates the complex of ITGA2B + ITGB3.
  THBS1 group activates SDC1/SDC4.
  TNN group activates SDC1/SDC4.
  LAMC1 group activates SV2B/SV2C/SV2A.
  FN1 activates the complex of ITGA3 + ITGB1.
  FN1 activates the complex of ITGA4 + ITGB1.
  SPP1 activates the complex of ITGA4 + ITGB1.
  COL1A2 group activates the complex of ITGA10 + ITGB1.
  COL1A2 group activates the complex of ITGA11 + ITGB1.
  FN1 activates the complex of ITGAV + ITGB1.
  VTN activates the complex of ITGAV + ITGB5.
  IBSP activates the complex of ITGAV + ITGB5.
  SPP1 activates the complex of ITGAV + ITGB5.
  FN1 activates the complex of ITGB6 + ITGAV.
  THBS1 group activates 113436599 [CD36]/113436617 [CD36]/113450782 [CD36].
  VWF activates the complex of GP9/113450264 [GP9] + GP1BB + GP1BA/113452780 [GP1BA].
  FN1 activates the complex of ITGA5 + ITGB1.
  LAMC1 group activates the complex of ITGA6 + ITGB1.
  SPP1 activates the complex of ITGAV + ITGB1.
  VTN activates the complex of ITGAV + ITGB1.
  TNN group activates the complex of ITGB6 + ITGAV.
  COL1A2 group activates the complex of ITGB8 + ITGAV.
  FN1 activates the complex of ITGB8 + ITGAV.
  LAMC1 group activates the complex of ITGB8 + ITGAV.
  LAMC1 group activates DAG1.
  AGRN activates DAG1.
  THBS1 group activates CD47.
  LAMC1 group activates the complex of ITGA7 + ITGB1.
  FN1 activates the complex of ITGA4 + ITGB7.
  VTN activates the complex of ITGB8 + ITGAV.
  LAMC1 group activates the complex of ITGB4 + ITGA6.
  HMMR is linked to Hyaluronic acid via Hyaluronic acid.

Genes
  VWF (113433469): von Willebrand factor [K03900]
  COMP (113435307): thrombospondin 2/3/4/5 [K04659]
  THBS2 (113439316): thrombospondin 2/3/4/5 [K04659]
  THBS4 (113444958): thrombospondin 2/3/4/5 [K04659]
  THBS3 (113446670): thrombospondin 2/3/4/5 [K04659]
  LAMC1 (113438070): laminin, gamma 1 [K05635]
  LAMB1 (113436704): laminin, beta 1 [K05636]
  LAMA1 (113435636): laminin, alpha 1/2 [K05637]
  LAMA2 (113439583): laminin, alpha 1/2 [K05637]
  FN1 (113440972): fibronectin isoform X1 [K05717]
  ITGB1 (113442419): integrin beta-1 [K05719]
  COL1A2 (113440101): collagen type I alpha [K06236]
  COL1A1 (113442966): collagen type I alpha [K06236]
  COL4A4 (113436939): collagen type IV alpha [K06237]
  COL4A3 (113436940): collagen type IV alpha [K06237]
  COL4A5 (113437879): collagen type IV alpha [K06237]
  COL4A6 (113437880): collagen type IV alpha [K06237]
  COL4A1 (113440941): collagen type IV alpha [K06237]
  COL4A2 (113440983): collagen type IV alpha [K06237]
  113440929: collagen type VI alpha [K06238]
  COL6A3 (113440945): collagen type VI alpha [K06238]
  COL6A2 (113440947): collagen type VI alpha [K06238]
  COL6A1 (113440981): collagen type VI alpha [K06238]
  COL6A6 (113450601): collagen type VI alpha [K06238]
  LAMA5 (113434309): laminin, alpha 3/5 [K06240]
  LAMA3 (113435472): laminin, alpha 3/5 [K06240]
  LAMA4 (113455253): laminin, alpha 4 [K06241]
  113447625: laminin, beta 2 [K06243]
  LAMB2 (113447638): laminin, beta 2 [K06243]
  LAMB3 (113444331): laminin, beta 3 [K06244]
  LAMB4 (113452847): laminin, beta 4 [K06245]
  LAMC2 (113438069): laminin, gamma 2 [K06246]
  LAMC3 (113443950): laminin, gamma 3 [K06247]
  CHAD (113437104): chondroadherin [K06248]
  RELN (113455272): reelin [K06249; EC 3.4.21.-]
  SPP1 (113434863): osteopontin isoform X1 [K06250]
  VTN (113450005): vitronectin [K06251]
  TNN (113438026): tenascin [K06252]
  TNR (113438184): tenascin [K06252]
  TNC (113443924): tenascin [K06252]
  TNXB (113450766): tenascin [K06252]
  IBSP (113434867): integrin binding sialoprotein [K06253]
  AGRN (113446223): agrin [K06254]
  SDC1 (113433004): syndecan-1 [K06257]
  SV2B (113442037): MFS transporter, VNT family, synaptic vesicle glycoprotein 2 [K06258]
  SV2C (113447601): MFS transporter, VNT family, synaptic vesicle glycoprotein 2 [K06258]
  SV2A (113449165): MFS transporter, VNT family, synaptic vesicle glycoprotein 2 [K06258]
  113436599: platelet glycoprotein 4-like [K06259]
  113436617: platelet glycoprotein 4-like [K06259]
  113450782: platelet glycoprotein 4-like isoform X1 [K06259]
  113452780: platelet glycoprotein Ib alpha chain-like [K06261]
  GP1BA (113454815): platelet glycoprotein Ib alpha chain-like [K06261]
  GP1BB (113446512): platelet glycoprotein Ib beta chain [K06262]
  GP9 (113450257): platelet glycoprotein IX-like [K06263]
  113450264: platelet glycoprotein IX-like [K06263]
  DAG1 (113454626): dystroglycan 1 [K06265]
  CD47 (113436383): leukocyte surface antigen CD47 isoform X1 [K06266]
  HMMR (113433654): hyaluronan mediated motility receptor [K06267]
  ITGA2B (113447843): integrin alpha-IIb [K06476]
  ITGA1 (113444890): integrin alpha-1 [K06480]
  ITGA2 (113446683): integrin alpha-2 isoform X1 [K06481]
  ITGA3 (113442968): integrin alpha-3 [K06482]
  ITGA4 (113434030): integrin alpha-4 [K06483]
  ITGA5 (113444867): integrin alpha-5 [K06484]
  ITGA6 (113434072): integrin alpha-6 [K06485]
  ITGAV (113434019): integrin alpha-V isoform X1 [K06487]
  ITGB3 (113447841): integrin beta-3 [K06493]
  ITGB4 (113437147): integrin beta-4 isoform X1 [K06525]
  ITGA7 (113443188): integrin alpha 7 [K06583]
  ITGA8 (113446463): integrin alpha 8 [K06584]
  ITGA9 (113449517): integrin alpha 9 [K06585]
  ITGA10 (113450570): integrin alpha 10 [K06586]
  ITGA11 (113442070): integrin alpha 11 [K06587]
  ITGB5 (113441123): integrin beta 5 [K06588]
  ITGB6 (113434129): integrin beta 6 [K06589]
  ITGB7 (113444811): integrin beta 7 [K06590]
  ITGB8 (113440157): integrin beta 8 [K06591]
  NPNT (113434805): nephronectin [K06824]
  COL9A2 (113437693): collagen type IX alpha [K08131]
  COL9A1 (113455273): collagen type IX alpha [K08131]
  SDC4 (113434407): syndecan 4 [K16338]
  THBS1 (113442657): thrombospondin 1 [K16857]
  COL2A1 (113444846): collagen type II alpha [K19719]
  FRAS1 (113448289): extracelluar matrix protein FRAS1 [K23379]
  FREM1 (113447908): FRAS1-related extracellular matrix protein 1 [K23380]
